Bacterial secretion system - Maribacter sp. HTCC2170
KEGG pathway fbc03070
Organism: Maribacter sp. HTCC2170 (Prokaryotes > Bacteria > Bacteroidota > Maribacter)
The steps and any description are KEGG's general ones. This genome's genes are matched to them by orthology.
Class: Environmental Information Processing > Membrane transport

Gram-negative bacteria secrete a wide range of proteins whose functions include biogenesis of organelles, such as pilli and flagella, nutrient acquisition, virulence, and efflux of drugs and other toxins. Six distinct secretion systems have been shown to mediate protein export through the inner and outer membranes of Gram-negative bacteria. These pathways are highly conserved throughout the Gram-negative bacterial species. In Gram-positive bacteria, secreted proteins are commonly translocated across the single membrane by the Sec pathway or the two-arginine (Tat) pathway.

Genes:
* FB2170_02920: putative outer membrane transport/efflux protein [K12340]
* FB2170_04770: outer membrane efflux protein, putative [K12340]
* FB2170_07834: putative outer membrane transport/efflux protein [K12340]
* FB2170_08734: putative outer membrane protein [K12340]
* FB2170_10541: putative outer membrane protein [K12340]
* FB2170_14328: putative outer membrane protein TolC [K12340]
* FB2170_14858: outer membrane efflux family protein, putative [K12340]
* FB2170_01786: putative protein-export transmembrane SecDF protein [K12257]
* FB2170_16211: elongation factor Tu [K03073]
* FB2170_08599: hypothetical protein [K03075]
* FB2170_02420: preprotein translocase SecY [K03076]
* FB2170_01020: YajC [K03210]
* FB2170_15836: putative inner membrane protein translocase component YidC [K03217]
* FB2170_00600: translocase [K03070; EC 7.4.2.8]
* FB2170_15926: putative recognition particle-docking protein [K03110]
* FB2170_02305: signal recognition particle protein [K03106; EC 3.6.5.4]
* FB2170_05840: hypothetical protein [K03116]
* FB2170_16586: hypothetical protein [K03116]
* FB2170_00555: Sec-independent protein translocase TatC [K03118]
